9940 (GEMsforTrophicLevels): Heme synthesis
Organism: Ovis aries
4 reactions and 2 genes.

1. Protoporphyrinogen Oxidase, Mitochondrial, EC 1.3.3.4
   3 O2 + 2 protoporphyrinogen IX => 6 H2O + 2 protoporphyrin  (mitochondria)
   Genes: PPOX
   Evidence: PMID 8771201

2. Ferrochelatase, Mitochondrial, EC 4.99.1.1
   Fe2+ + protoporphyrin => 2 H+ + heme  (mitochondria)
   Genes: FECH
   Evidence: PMID 7983009

3. Protoporphyrinogen Oxidase (Aerobic)
   1.5 O2 + protoporphyrinogen IX => 3 H2O + protoporphyrin  (cytosol)
   Evidence: PMID 21749716

4. Ferrochelatase, Cytosol
   Fe2+ + protoporphyrin => 2 H+ + heme  (cytosol)
   Evidence: PMID 21749716